Pyrimidine metabolism - Macrococcus equi
KEGG pathway maeq00240
Organism: Macrococcus equi (Prokaryotes > Bacteria > Bacilli > Macrococcus)
Projected from a reference pathway through KEGG orthologs, so not all of it need apply to this organism.
Only part of this genome's gene assignments is listed here.
Class: Metabolism > Nucleotide metabolism

Deoxyribonucleotide biosynthesis, ADP/GDP/CDP/UDP => dATP/dGTP/dCTP/dUTP (module M00053, complete in this genome)
1. ADP => dADP. dADP + Thioredoxin disulfide + H2O <=> Thioredoxin + ADP (R02017, EC 1.17.4.1). Catalysed by ribonucleoside-diphosphate reductase alpha chain: nrdE (ACMGE4_07760); ribonucleoside-diphosphate reductase beta chain: nrdF (ACMGE4_07755).
2. dADP => dATP. ATP + dADP <=> ADP + dATP (R01137, EC 2.7.4.6). Catalysed by nucleoside-diphosphate kinase: ndk (ACMGE4_04310).
3. New starting compound: GDP => dGDP. dGDP + Thioredoxin disulfide + H2O <=> GDP + Thioredoxin (R02019, EC 1.17.4.1). Catalysed by ribonucleoside-diphosphate reductase alpha chain: nrdE; ribonucleoside-diphosphate reductase beta chain: nrdF.
4. dGDP => dGTP. ATP + dGDP <=> ADP + dGTP (R01857, EC 2.7.4.6). Catalysed by nucleoside-diphosphate kinase: ndk.
5. New starting compound: CDP => dCDP. dCDP + Thioredoxin disulfide + H2O <=> Thioredoxin + CDP (R02024, EC 1.17.4.1). Catalysed by ribonucleoside-diphosphate reductase alpha chain: nrdE; ribonucleoside-diphosphate reductase beta chain: nrdF.
6. dCDP <=> dCTP. ATP + dCDP <=> ADP + dCTP (R02326, EC 2.7.4.6). Catalysed by nucleoside-diphosphate kinase: ndk.
7. New starting compound: UDP => dUDP. dUDP + Thioredoxin disulfide + H2O <=> Thioredoxin + UDP (R02018, EC 1.17.4.1). Catalysed by ribonucleoside-diphosphate reductase alpha chain: nrdE; ribonucleoside-diphosphate reductase beta chain: nrdF.
8. dUDP <=> dUTP. ATP + dUDP <=> ADP + dUTP (R02331, EC 2.7.4.6). Catalysed by nucleoside-diphosphate kinase: ndk.

Pyrimidine deoxyribonucleotide biosynthesis, UDP => dTTP (module M00938, partly present)
1. UDP => dUDP. Reaction R02018 (nrdE, nrdF), as in step 7 of module M00053.
2. dUDP <=> dUTP. Reaction R02331 (ndk), as in step 8 of module M00053.
3. dUTP => dUMP. Reaction R02100.
4. dUMP => dTMP. Reaction R02101 or R06613.
5. dTMP => dTDP. ATP + dTMP <=> ADP + dTDP (R02094, EC 2.7.4.9). Catalysed by dTMP kinase: tmk (ACMGE4_11550).
6. dTDP <=> dTTP. ATP + dTDP <=> ADP + dTTP (R02093, EC 2.7.4.6). Catalysed by nucleoside-diphosphate kinase: ndk.

Pyrimidine ribonucleotide biosynthesis, UMP => UDP/UTP,CDP/CTP (module M00052, partly present)
1. UMP <=> UDP. ATP + UMP <=> ADP + UDP (R00158, EC 2.7.4.22). Catalysed by uridylate kinase: pyrH (ACMGE4_05515).
2. UDP <=> UTP. ATP + UDP <=> ADP + UTP (R00156, EC 2.7.4.6). Catalysed by nucleoside-diphosphate kinase: ndk.
3. UTP => CTP. Reaction R00571 or R00573.
4. CTP <=> CDP. ATP + CDP <=> ADP + CTP (R00570, EC 2.7.4.6). Catalysed by nucleoside-diphosphate kinase: ndk.

Further reactions
* L-Glutamine => Carbamoyl phosphate. 2 ATP + L-Glutamine + HCO3- + H2O <=> 2 ADP + Orthophosphate + L-Glutamate + Carbamoyl phosphate (R00575, EC 6.3.5.5). Catalysed by carbamoyl-phosphate synthase large subunit: carB (ACMGE4_06175); carbamoyl-phosphate synthase small subunit: carA (ACMGE4_06180).
* N-Carbamoyl-L-aspartate <=> (S)-Dihydroorotate. (S)-Dihydroorotate + H2O <=> N-Carbamoyl-L-aspartate (R01993, EC 3.5.2.3). Catalysed by dihydroorotase: ACMGE4_06185.
* Orotate + 5-Phospho-alpha-D-ribose 1-diphosphate <=> Orotidine 5'-phosphate. Orotidine 5'-phosphate + Diphosphate <=> Orotate + 5-Phospho-alpha-D-ribose 1-diphosphate (R01870, EC 2.4.2.10). Catalysed by orotate phosphoribosyltransferase: pyrE (ACMGE4_06155).
* Orotidine 5'-phosphate => UMP. Orotidine 5'-phosphate <=> UMP + CO2 (R00965, EC 4.1.1.23). Catalysed by orotidine-5'-phosphate decarboxylase: pyrF (ACMGE4_06160).
* Uracil => UMP. UMP + Diphosphate <=> Uracil + 5-Phospho-alpha-D-ribose 1-diphosphate (R00966, EC 2.4.2.9). Catalysed by uracil phosphoribosyltransferase: upp (ACMGE4_00340); pyrimidine operon attenuation protein / uracil phosphoribosyltransferase: pyrR (ACMGE4_06200).
* Uridine => UMP. ATP + Uridine <=> ADP + UMP (R00964, EC 2.7.1.48). Catalysed by uridine kinase: udk (ACMGE4_03485).
* Uridine => UMP. UTP + Uridine <=> UDP + UMP (R00967). Catalysed by uridine kinase: udk.
* Uridine => UMP. GTP + Uridine <=> GDP + UMP (R00968, EC 2.7.1.48). Catalysed by uridine kinase: udk.
* Uridine => UMP. ITP + Uridine <=> IDP + UMP (R00970). Catalysed by uridine kinase: udk.
* Uridine => UMP. dGTP + Uridine <=> dGDP + UMP (R01880). Catalysed by uridine kinase: udk.
* Uridine => UMP. dTTP + Uridine <=> dTDP + UMP (R02097). Catalysed by uridine kinase: udk.
* Uridine => UMP. dCTP + Uridine <=> dCDP + UMP (R02327). Catalysed by uridine kinase: udk.
* Uridine => UMP. dUTP + Uridine <=> dUDP + UMP (R02332). Catalysed by uridine kinase: udk.
* dUMP => dUDP. ATP + dUMP <=> ADP + dUDP (R02098, EC 2.7.4.9). Catalysed by dTMP kinase: tmk.
* UTP => dUTP. UTP + Formate <=> dUTP + CO2 + H2O (R11635, EC 1.1.98.6). Catalysed by ribonucleoside-triphosphate reductase (formate): nrdD (ACMGE4_12340).
* Cytidine => CMP. ATP + Cytidine <=> ADP + CMP (R00513, EC 2.7.1.48). Catalysed by uridine kinase: udk.
* Cytidine => CMP. UTP + Cytidine <=> UDP + CMP (R00516). Catalysed by uridine kinase: udk.
* CMP <=> CDP. ATP + CMP <=> ADP + CDP (R00512, EC 2.7.4.25). Catalysed by CMP/dCMP kinase: cmk (ACMGE4_04260).
* dCMP <=> dCDP. ATP + dCMP <=> ADP + dCDP (R01665, EC 2.7.4.25). Catalysed by CMP/dCMP kinase: cmk.
* 2'-Deoxy-5-hydroxymethylcytidine-5'-diphosphate => 2'-Deoxy-5-hydroxymethylcytidine-5'-triphosphate. 2'-Deoxy-5-hydroxymethylcytidine-5'-diphosphate + ATP <=> 2'-Deoxy-5-hydroxymethylcytidine-5'-triphosphate + ADP (R00139, EC 2.7.4.6). Catalysed by nucleoside-diphosphate kinase: ndk.
* Deoxycytidine => Deoxyuridine. Deoxycytidine + H2O <=> Deoxyuridine + Ammonia (R02485, EC 3.5.4.5). Catalysed by cytidine deaminase: cdd (ACMGE4_03670).
* Cytidine => CMP. GTP + Cytidine <=> GDP + CMP (R00517, EC 2.7.1.48). Catalysed by uridine kinase: udk.
* Cytidine => CMP. dATP + Cytidine <=> dADP + CMP (R01548). Catalysed by uridine kinase: udk.
* Cytidine => Uridine. Cytidine + H2O <=> Uridine + Ammonia (R01878, EC 3.5.4.5). Catalysed by cytidine deaminase: cdd.
* Cytidine => CMP. dGTP + Cytidine <=> dGDP + CMP (R02091). Catalysed by uridine kinase: udk.
* Cytidine => CMP. dCTP + Cytidine <=> dCDP + CMP (R02371). Catalysed by uridine kinase: udk.
* Cytidine => CMP. dUTP + Cytidine <=> dUDP + CMP (R02372). Catalysed by uridine kinase: udk.
* CTP => dCTP. CTP + Formate <=> dCTP + CO2 + H2O (R11636, EC 1.1.98.6). Catalysed by ribonucleoside-triphosphate reductase (formate): nrdD.
* 2',3'-Cyclic UMP => 3'-UMP. 2',3'-Cyclic UMP + H2O <=> 3'-UMP (R03538, EC 3.1.4.16). Catalysed by 2',3'-cyclic-nucleotide 2'-phosphodiesterase / 3'-nucleotidase: ACMGE4_01180.
* 3'-UMP => Uridine. 3'-UMP + H2O <=> Uridine + Orthophosphate (R01877, EC 3.1.3.6). Catalysed by 2',3'-cyclic-nucleotide 2'-phosphodiesterase / 3'-nucleotidase: ACMGE4_01180.
* 2',3'-Cyclic CMP => 3'-CMP. 2',3'-Cyclic CMP + H2O <=> 3'-CMP (R03929, EC 3.1.4.16). Catalysed by 2',3'-cyclic-nucleotide 2'-phosphodiesterase / 3'-nucleotidase: ACMGE4_01180.
* 3'-CMP => Cytidine. 3'-CMP + H2O <=> Cytidine + Orthophosphate (R02370, EC 3.1.3.6). Catalysed by 2',3'-cyclic-nucleotide 2'-phosphodiesterase / 3'-nucleotidase: ACMGE4_01180.

Modules complete in this genome
* Deoxyribonucleotide biosynthesis, ADP/GDP/CDP/UDP => dATP/dGTP/dCTP/dUTP (M00053)
